CTP biosynthesis via de novo pathway in Peptidiphaga gingivicola

Class: Pyrimidine metabolism. Proteins placed by automatic annotation (unreviewed entries).

Sub-pathway: UDP from UMP (UMPK route)
Step 1 of 1: UMP kinase (EC 2.7.4.22). Genes: pyrH (A4H34_09680, A0A179B214)
  UMP + ATP = UDP + ADP [RHEA:24400]
